# DNA damage response > nucleotide excision repair (NER)

Organism: Allium sativum
Source: MapMan bin assignment (PLAZA 5.0)

DNA damage response > nucleotide excision repair (NER) > global genome nucleotide excision repair (GG-NER) (5):
Asa5G03810 Asa7G05011 Asa2G04911 Asa6G05930 Asa0G03084

DNA damage response > nucleotide excision repair (NER) > transcription-coupled nucleotide excision repair (TC-NER) (8):
- Asa4G06009
- Asa3G03662
- Asa6G04448
- Asa3G01039
- Asa7G01966
- Asa3G00230
- Asa4G06104
- Asa3G04217

DNA damage response > nucleotide excision repair (NER) > multi-functional TFIIh complex (18):
Asa0G03467, Asa0G03628, Asa1G02257, Asa1G04009, Asa1G04677, Asa2G01329, Asa2G01731, Asa3G03497, Asa3G04634, Asa4G04102, Asa7G00266, Asa7G01396, Asa7G02325, Asa7G02470, Asa7G02929, Asa7G03218, Asa7G06540, Asa8G00758

DNA damage response > nucleotide excision repair (NER) > XPF-ERCC1 DNA repair endonuclease complex (5):
Asa0G05547, Asa1G00729, Asa1G02310, Asa1G02444, Asa8G00957

DNA damage response > nucleotide excision repair (NER) > DNA repair endonuclease (XPG) (1):
Asa8G03250

Identifier: 14.6
Parent bin: DNA damage response
Child terms with annotated genes: DNA damage response > nucleotide excision repair (NER) > global genome nucleotide excision repair (GG-NER) (5); DNA damage response > nucleotide excision repair (NER) > transcription-coupled nucleotide excision repair (TC-NER) (8); DNA damage response > nucleotide excision repair (NER) > multi-functional TFIIh complex (18); DNA damage response > nucleotide excision repair (NER) > XPF-ERCC1 DNA repair endonuclease complex (5); DNA damage response > nucleotide excision repair (NER) > DNA repair endonuclease (XPG) (1)
